# Photosynthesis > photorespiration > glycolate oxidase

Organism: Durio zibethinus
Source: MapMan bin assignment (PLAZA 5.0)

Genes assigned to this bin (3):
- Duzib268G0795
- Duzib213G0401
- Duzib187G1396

Identifier: 1.3.2
Parent bin: Photosynthesis > photorespiration
